Organism: Candidatus Protofrankia datiscae Dg1, genome GCF_000177615.2 (Actinomycetota); 3 of 3 orthologous groups of one pathway present.

- ThrB, Homoserine kinase (COG0083; EC 2.7.1.39): FSYMDG_RS27610 (WP_013875015.1, 391 aa)
  L-homoserine + ATP = O-phospho-L-homoserine + ADP + H(+)
- SrkA, Homoserine kinase (COG2334; EC 2.7.1.39): FSYMDG_RS00970 (WP_013871758.1, 363 aa)
  L-homoserine + ATP = O-phospho-L-homoserine + ADP + H(+)
- ThrC, Threonine synthase (COG0498; EC 4.2.3.1): FSYMDG_RS19000 (WP_013875016.1, 395 aa), FSYMDG_RS21820 (WP_013875533.1, 424 aa)
  O-phospho-L-homoserine + H2O = L-threonine + phosphate

Pathway or system: Threonine biosynthesis.
